Nucleotide Salvage Pathway in Hydrocarboniphaga effusa AP103
Subsystem of EMBL GEMs Hydrocarboniphaga effusa AP103, a genome-scale metabolic model of Hydrocarboniphaga effusa AP103. It holds 78 reactions and 50 genes.
The model file names no subsystems; reactions are grouped by the subsystem or pathway that their identifiers have in BiGG, VMH, KEGG or MetaCyc, so a group may be only a fragment of its pathway.

- Adenine + H+ + H2O => Hypoxanthine + Ammonium in the cytosol. Adenine deaminase (EC 3.5.4.2), encoded by WP_007186715.1.
- H2O + Hypoxanthine + NAD+ => H+ + NADH + Xanthine in the cytosol. Hypoxanthine dehydrogenase (EC 1.17.1.4), encoded by WP_007184797.1 or WP_007184798.1 or WP_040453790.1.
- H2O + NAD+ + Xanthine => H+ + NADH + Urate in the cytosol. Xanthine dehydrogenase (EC 1.17.1.4), encoded by WP_007184797.1 or WP_007184798.1 or WP_040453790.1.
- Hypoxanthine + 5-Phospho-alpha-D-ribose 1-diphosphate => IMP + Diphosphate in the cytosol. Hypoxanthine phosphoribosyltransferase (Hypoxanthine) (EC 2.4.2.8), encoded by WP_007183499.1.
- H2O + IMP => Inosine + Phosphate in the cytosol. 5'-nucleotidase (IMP) (EC 3.1.3.5), encoded by WP_007187537.1.
- ATP + Inosine => ADP + H+ + IMP in the cytosol. Insosine kinase (EC 2.7.1.73), no gene assigned.
- Deoxyinosine + Phosphate <=> 2-Deoxy-D-ribose 1-phosphate + Hypoxanthine in the cytosol. Purine-nucleoside phosphorylase (Deoxyinosine) (EC 2.4.2.4), no gene assigned.
- Deoxyuridine + Phosphate <=> 2-Deoxy-D-ribose 1-phosphate + Uracil in the cytosol. Deoxyuridine phosphorylase (EC 2.4.2.4), no gene assigned.
- AMP + ATP <=> 2 ADP in the cytosol. Adenylate kinase (EC 2.7.4.3), encoded by WP_007183726.1.
- AMP + GTP <=> ADP + GDP in the cytosol. Adentylate kinase (GTP) (EC 2.7.4.4), encoded by WP_007183726.1.
- ATP => CAMP + Diphosphate in the cytosol. Adenylate cyclase (EC 4.6.1.1), encoded by WP_007185443.1.
- CAMP + H2O => AMP + H+ in the cytosol. 3',5'-cyclic-nucleotide phosphodiesterase (EC 3.1.4.53), encoded by WP_007185109.1 or WP_007186156.1.
- ADPribose + H2O => AMP + 2 H+ + Alpha-D-Ribose 5-phosphate in the cytosol. ADPribose diphosphatase (EC 3.6.1.13), encoded by WP_007185252.1 or WP_007186375.1.
- 2 ATP + H+ => P1,P4-Bis(5'-adenosyl) tetraphosphate + Diphosphate in the cytosol. Ap4A synthetase (EC 2.7.7), encoded by WP_007186416.1.
- P1,P4-Bis(5'-adenosyl) tetraphosphate + H2O => 2 ADP + 2 H+ in the cytosol. Ap4A hydrolase (EC 3.6.1.41), encoded by WP_007185728.1.
- ATP + H+ + H2O => ITP + Ammonium in the cytosol. ATP amine hydrolysis (spontaneous) (EC 3.5.4.18), spontaneous (no gene).
- AMP + ITP <=> ADP + IDP in the cytosol. Adentylate kinase (ITP), encoded by WP_007183726.1.
- H2O + ITP => H+ + IDP + Phosphate in the cytosol. Nucleoside-triphosphatase (ITP) (EC 3.6.1.5), encoded by WP_007183232.1.
- H2O + ITP => H+ + IMP + Diphosphate in the cytosol. Nucleoside triphosphate pyrophosphorylase (itp) (EC 3.6.1.8), encoded by WP_007184648.1.
- Cytosine + H+ + H2O => Ammonium + Uracil in the cytosol. Cytosine deaminase (EC 3.5.4.1), encoded by WP_007185980.1.
- ATP + CMP <=> ADP + CDP in the cytosol. Cytidylate kinase (CMP) (EC 2.7.4.25), encoded by WP_007186991.1.
- ATP + CDP <=> ADP + CTP in the cytosol. Nucleoside-diphosphate kinase (ATP:CDP) (EC 2.7.4.6), encoded by WP_007183423.1.
- CTP + H2O => CDP + H+ + Phosphate in the cytosol. Nucleoside-triphosphatase (CTP) (EC 3.6.1.5), encoded by WP_007183232.1.
- CDP + Reduced thioredoxin => DCDP + H2O + Oxidized thioredoxin in the cytosol. Ribonucleoside-diphosphate reductase (CDP) (EC 1.17.4.1), encoded by WP_007185722.1 or (WP_040452864.1 and WP_050997753.1).
- ATP + DCMP <=> ADP + DCDP in the cytosol. Cytidylate kinase (dCMP) (EC 2.7.4.25), encoded by WP_007186991.1.
- ATP + DCDP <=> ADP + DCTP in the cytosol. Nucleoside-diphosphate kinase (ATP:dCDP) (EC 2.7.4.6), encoded by WP_007183423.1.
- DCTP + H+ + H2O => DUTP + Ammonium in the cytosol. DCTP deaminase (EC 3.5.4.13), encoded by WP_040454237.1.
- DUTP + H2O => DUMP + H+ + Diphosphate in the cytosol. DUTP diphosphatase (EC 3.6.1.23), encoded by WP_007185389.1.
- DUMP + H2O => Deoxyuridine + Phosphate in the cytosol. 5'-nucleotidase (dUMP) (EC 3.1.3.89), encoded by WP_007187537.1.
- ATP + Deoxyuridine => ADP + DUMP + H+ in the cytosol. Deoxyuridine kinase (ATP:Deoxyuridine) (EC 2.7.1.21), no gene assigned.
- DUMP + 5,10-Methylenetetrahydrofolate => 7,8-Dihydrofolate + DTMP in the cytosol. Thymidylate synthase (EC 2.1.1.45), encoded by WP_007185253.1 or WP_007185902.1.
- ATP + DTMP <=> ADP + DTDP in the cytosol. DTMP kinase (EC 2.7.4.9), encoded by WP_007187014.1.
- ATP + DTDP <=> ADP + DTTP in the cytosol. Nucleoside-diphosphate kinase (ATP:dTDP) (EC 2.7.4.6), encoded by WP_007183423.1.
- DTTP + H2O => DTMP + H+ + Diphosphate in the cytosol. Nucleoside triphosphate pyrophosphorylase (dttp) (EC 3.6.1.19), encoded by WP_007183366.1.
- DTMP + H2O => Phosphate + Thymidine in the cytosol. 5'-nucleotidase (dTMP) (EC 3.1.3.89), encoded by WP_007187537.1.
- ATP + Thymidine => ADP + DTMP + H+ in the cytosol. Thymidine kinase (ATP:thymidine) (EC 2.7.1.21), no gene assigned.
- ATP + DUMP <=> ADP + DUDP in the cytosol. Uridylate kinase (dUMP) (EC 2.7.4.9), encoded by WP_007187014.1 or WP_007187566.1.
- ATP + DUDP <=> ADP + DUTP in the cytosol. Nucleoside-diphosphate kinase (ATP:dUDP) (EC 2.7.4.6), encoded by WP_007183423.1.
- DCTP + H2O => DCMP + H+ + Diphosphate in the cytosol. Nucleoside triphosphate pyrophosphorylase (dctp) (EC 3.6.1.65), encoded by WP_007183366.1 or WP_007185252.1 or WP_007185258.1.
- DCMP + H2O => Deoxycytidine + Phosphate in the cytosol. 5'-nucleotidase (dCMP) (EC 3.1.3.89), encoded by WP_007187537.1.
- CTP + H2O => CMP + H+ + Diphosphate in the cytosol. Nucleoside triphosphate pyrophosphorylase (ctp) (EC 3.6.1.8), encoded by WP_007183366.1 or WP_007185252.1 or WP_007185258.1.
- CTP + Flavodoxin (reduced) - obsolete => DCTP + H2O + Flavodoxin (oxidized) - obsolete in the cytosol. Ribonucleoside-triphosphate reductase (CTP) (flavodoxin), no gene assigned.
- 2 GTP => 2 Diphosphate + Cyclic diguanosine monophosphate in the cytosol. Diguanylate cyclase, encoded by WP_007183590.1 or WP_007184002.1 or WP_007184053.1 or WP_007184108.1 or WP_007184182.1 or WP_007184812.1 or WP_007185017.1 or WP_007185171.1 or WP_007185438.1 or WP_007185698.1 or WP_007185699.1 or WP_007187520.1 or WP_040454785.1 or WP_050997751.1 or WP_083844643.1.
- GTP + H+ + H2O => Ammonium + XTP in the cytosol. GTP amine hydrolysis (spontaneous), spontaneous (no gene).
- H2O + XTP => H+ + Diphosphate + Xanthosine 5'-phosphate in the cytosol. Nucleoside triphosphate pyrophosphorylase (xtp) (EC 3.6.1.66), encoded by WP_007184648.1.
- H2O + Xanthosine 5'-phosphate => Phosphate + Xanthosine in the cytosol. 5'-nucleotidase (XMP) (EC 3.1.3.5), encoded by WP_007187537.1.
- H2O + 5-Phosphoguanylyl(3->5)guanosine => 2 GMP + H+ in the cytosol. Linear diguanylate phosphodiesterase, no gene assigned.
- ATP + GMP <=> ADP + GDP in the cytosol. Guanylate kinase (GMP:ATP) (EC 2.7.4.8), encoded by WP_040453287.1.
- GMP + H2O => Guanosine + Phosphate in the cytosol. 5'-nucleotidase (GMP) (EC 3.1.3.5), encoded by WP_007187537.1.
- Guanosine + Phosphate <=> Guanine + Alpha-D-Ribose 1-phosphate in the cytosol. Purine-nucleoside phosphorylase (Guanosine) (EC 2.4.2.15), no gene assigned.
- Guanine + 5-Phospho-alpha-D-ribose 1-diphosphate => GMP + Diphosphate in the cytosol. Guanine phosphoribosyltransferase (EC 2.4.2.8), encoded by WP_007183499.1.
- ATP + GDP <=> ADP + GTP in the cytosol. Nucleoside-diphosphate kinase (ATP:GDP) (EC 2.7.4.6), encoded by WP_007183423.1.
- ATP + UDP <=> ADP + UTP in the cytosol. Nucleoside-diphosphate kinase (ATP:UDP) (EC 2.7.4.6), encoded by WP_007183423.1.
- H2O + UTP => H+ + Diphosphate + UMP in the cytosol. Nucleoside triphosphate pyrophosphorylase (utp) (EC 3.6.1.8), encoded by WP_007183366.1.
- H2O + UMP => Phosphate + Uridine in the cytosol. 5'-nucleotidase (UMP) (EC 3.1.3.5), encoded by WP_007187537.1.
- ATP + UMP <=> ADP + UDP in the cytosol. UMP kinase (EC 2.7.4.4), encoded by WP_007186991.1 or WP_007187566.1.
- ATP + H+ + Nicotinate D-ribonucleotide <=> Deamino-NAD+ + Diphosphate in the cytosol. Nicotinate-nucleotide adenylyltransferase (EC 2.7.7.18), encoded by WP_007184193.1.
- CMP + H2O => Cytidine + Phosphate in the cytosol. 5'-nucleotidase (CMP) (EC 3.1.3.91), encoded by WP_007187537.1.
- AMP + H2O => Adenosine + Phosphate in the cytosol. 5'-nucleotidase (AMP) (EC 3.1.3.5), encoded by WP_007187537.1.
- Adenosine + ATP => ADP + AMP + H+ in the cytosol. Adenosine kinase (EC 2.7.1.74), encoded by WP_007183726.1 or WP_040452841.1.
- GTP + H2O => GDP + H+ + Phosphate in the cytosol. Nucleoside-triphosphatase (GTP) (EC 3.6.5.6), encoded by WP_007183232.1.
- GTP + H2O => GMP + H+ + Diphosphate in the cytosol. Nucleoside triphosphate pyrophosphorylase (gtp) (EC 3.6.1.8), encoded by WP_007183366.1 or WP_007185258.1.
- ATP + H2O => AMP + H+ + Diphosphate in the cytosol. Nucleoside triphosphate pyrophosphorylase (atp) (EC 3.6.1.8), encoded by WP_007183366.1.
- ADP + Reduced thioredoxin => DADP + H2O + Oxidized thioredoxin in the cytosol. Ribonucleoside-diphosphate reductase (ADP) (EC 1.17.4.1), encoded by WP_007185722.1 or (WP_040452864.1 and WP_050997753.1).
- ATP + DAMP <=> ADP + DADP in the cytosol. Deoxyadenylate kinase (EC 2.7.4.3), encoded by WP_007183726.1 or WP_007184772.1.
- ATP + DADP <=> ADP + DATP in the cytosol. Nucleoside-diphosphate kinase (ATP:dADP) (EC 2.7.4.6), encoded by WP_007183423.1.
- DATP + H+ + H2O => DITP + Ammonium in the cytosol. DATP amine hydrolysis (spontaneous), spontaneous (no gene).
- DITP + H2O => DIMP + H+ + Diphosphate in the cytosol. Nucleoside triphosphate pyrophosphorylase (ditp) (EC 3.6.1.66), encoded by WP_007184648.1.
- DIMP + H2O => Deoxyinosine + Phosphate in the cytosol. 5'-nucleotidase (dIMP), encoded by WP_007187537.1.
- DATP + H2O => DAMP + H+ + Diphosphate in the cytosol. Nucleoside triphosphate pyrophosphorylase (datp) (EC 3.6.1.19), encoded by WP_007183366.1.
- DAMP + H2O => Deoxyadenosine + Phosphate in the cytosol. 5'-nucleotidase (dAMP) (EC 3.1.3.89), encoded by WP_007187537.1.
- GDP + Reduced thioredoxin => DGDP + H2O + Oxidized thioredoxin in the cytosol. Ribonucleoside-diphosphate reductase (GDP) (EC 1.17.4.1), encoded by WP_007185722.1 or (WP_040452864.1 and WP_050997753.1).
- ATP + DGMP <=> ADP + DGDP in the cytosol. Deoxyguanylate kinase (dGMP:ATP) (EC 2.7.4.8), encoded by WP_040453287.1.
- ATP + DGDP <=> ADP + DGTP in the cytosol. Nucleoside-diphosphate kinase (ATP:dGDP) (EC 2.7.4.6), encoded by WP_007183423.1.
- DGTP + H2O => DGMP + H+ + Diphosphate in the cytosol. Nucleoside triphosphate pyrophosphorylase (dgtp) (EC 3.6.1.19), encoded by WP_007183366.1 or WP_007185258.1.
- DGMP + H2O => Deoxyguanosine + Phosphate in the cytosol. 5'-nucleotidase (dGMP) (EC 3.1.3.89), encoded by WP_007187537.1.
- DGTP + H2O => Deoxyguanosine + Inorganic triphosphate in the cytosol. Nucleoside triphosphate tripolyhydrolase (EC 3.1.5.1), encoded by WP_007184631.1.
- Reduced thioredoxin + UDP => DUDP + H2O + Oxidized thioredoxin in the cytosol. Ribonucleoside-diphosphate reductase (UDP) (EC 1.17.4.1), encoded by WP_007185722.1 or (WP_040452864.1 and WP_050997753.1).

Genes: WP_007186715.1, WP_007183726.1, WP_007185443.1, WP_040452841.1, WP_007185252.1, WP_007186375.1, WP_007185728.1, WP_007186416.1, WP_007185980.1, WP_007186991.1, WP_007184772.1, WP_040454237.1, WP_040453287.1, WP_007183590.1, WP_007184002.1, WP_007184053.1, WP_007184108.1, WP_007184182.1, WP_007184812.1, WP_007185017.1, WP_007185171.1, WP_007185438.1, WP_007185698.1, WP_007185699.1, WP_007187520.1, WP_040454785.1, WP_050997751.1, WP_083844643.1, WP_007187014.1, WP_007185389.1, WP_007183499.1, WP_007184797.1, WP_007184798.1, WP_040453790.1, WP_007183423.1, WP_007184193.1, WP_007187537.1, WP_007183232.1, WP_007183366.1, WP_007185258.1, WP_007184648.1, WP_007184631.1, WP_007185109.1, WP_007186156.1, WP_007185722.1, WP_040452864.1, WP_050997753.1, WP_007185253.1, WP_007185902.1, WP_007187566.1